Pathway: Butanoate metabolism - Pirellula sp. SH-Sr6A
KEGG pathway pir00650
Organism: Pirellula sp. SH-Sr6A (Prokaryotes > Bacteria > Planctomycetota > Pirellula)
Genes are placed on KEGG's reference pathway by orthology. The organism may not use every step.
Class: Metabolism > Carbohydrate metabolism

GABA (gamma-Aminobutyrate) shunt (module M00027, partly present):
Step 1: L-Glutamate => 4-Aminobutanoate. Reaction R00261. No gene is listed for this step.
Step 2: 4-Aminobutanoate <=> Succinate semialdehyde. 4-Aminobutanoate + 2-Oxoglutarate <=> Succinate semialdehyde + L-Glutamate (R01648, EC 2.6.1.19). Catalysed by 4-aminobutyrate aminotransferase / (S)-3-amino-2-methylpropionate transaminase / 5-aminovalerate transaminase: davT (VN12_18395).
Step 3: Succinate semialdehyde => Succinate. Succinate semialdehyde + NAD+ + H2O <=> Succinate + NADH + H+ (R00713, EC 1.2.1.16). Catalysed by succinate-semialdehyde dehydrogenase / glutarate-semialdehyde dehydrogenase: gabD (VN12_00185). Alternatively: Succinate semialdehyde + NADP+ + H2O <=> Succinate + NADPH + H+ (R00714, EC 1.2.1.16, 1.2.1.79). Catalysed by succinate-semialdehyde dehydrogenase / glutarate-semialdehyde dehydrogenase: gabD.

Further reactions:
* Succinate <=> Fumarate. Quinone + Succinate <=> Hydroquinone + Fumarate (R02164, EC 1.3.5.1). Catalysed by succinate dehydrogenase flavoprotein subunit: frdA (VN12_08370); succinate dehydrogenase iron-sulfur subunit: frdB (VN12_08375); succinate dehydrogenase cytochrome b subunit: sdhC (VN12_08365).
* Pyruvate => (S)-2-Acetolactate. (S)-2-Acetolactate + CO2 <=> 2 Pyruvate (R00226, EC 2.2.1.6). Catalysed by acetolactate synthase I/II/III large subunit: ilvB (VN12_02765); acetolactate synthase I/III small subunit: ilvH (VN12_22135).
* Pyruvate => Acetyl-CoA. 2 Reduced ferredoxin + Acetyl-CoA + CO2 + 2 H+ <=> 2 Oxidized ferredoxin + Pyruvate + CoA (R01196, EC 1.2.7.11). Catalysed by 2-oxoglutarate/2-oxoacid ferredoxin oxidoreductase subunit alpha: korA (VN12_21820); 2-oxoglutarate/2-oxoacid ferredoxin oxidoreductase subunit beta: korB (VN12_21825).
* Crotonoyl-CoA <=> (S)-3-Hydroxybutanoyl-CoA. (S)-3-Hydroxybutanoyl-CoA <=> Crotonoyl-CoA + H2O (R03026, EC 4.2.1.150). Catalysed by short-chain-enoyl-CoA hydratase: echA8 (VN12_13235).
* (S)-3-Hydroxybutanoyl-CoA <=> Acetoacetyl-CoA. (S)-3-Hydroxybutanoyl-CoA + NADP+ <=> Acetoacetyl-CoA + NADPH + H+ (R01976, EC 1.1.1.157). Catalysed by 3-hydroxybutyryl-CoA dehydrogenase: mmgB (VN12_10395).
* (R)-3-Hydroxybutanoyl-CoA <=> Crotonoyl-CoA. (R)-3-Hydroxybutanoyl-CoA <=> Crotonoyl-CoA + H2O (R03027, EC 4.2.1.55). Catalysed by 3-hydroxybutyryl-CoA dehydratase: paaZ (VN12_16165).
